One subsystem of EMBL GEMs Deinococcus hopiensis KR 140, a genome-scale metabolic model of Deinococcus hopiensis KR 140: 111 reactions and 80 genes.
The model file names no subsystems; reactions are grouped by the subsystem or pathway that their identifiers have in BiGG, VMH, KEGG or MetaCyc, so a group may be only a fragment of its pathway.

reaction | equation | compartment | EC | gene rule | PMID
1,2 diacylglycerol transport via flipping (periplasm to cytoplasm, n-C12:0) | 1,2-Diacyl-sn-glycerol (didodecanoyl, n-C12:0) [periplasm] -> 1,2-Diacyl-sn-glycerol (didodecanoyl, n-C12:0) [cytosol] | several | - | - | -
1,2 diacylglycerol transport via flipping (periplasm to cytoplasm, n-C14:0) | 1,2-Diacyl-sn-glycerol (ditetradecanoyl, n-C14:0) [periplasm] -> 1,2-Diacyl-sn-glycerol (ditetradecanoyl, n-C14:0) [cytosol] | several | - | - | -
1,2 diacylglycerol transport via flipping (periplasm to cytoplasm, n-C14:1) | 1,2-Diacyl-sn-glycerol (ditetradec-7-enoyl, n-C14:1) [periplasm] -> 1,2-Diacyl-sn-glycerol (ditetradec-7-enoyl, n-C14:1) [cytosol] | several | - | - | -
1,2 diacylglycerol transport via flipping (periplasm to cytoplasm, n-C16:0) | 1,2-Diacyl-sn-glycerol (dihexadecanoyl, n-C16:0) [periplasm] -> 1,2-Diacyl-sn-glycerol (dihexadecanoyl, n-C16:0) [cytosol] | several | - | - | -
1,2 diacylglycerol transport via flipping (periplasm to cytoplasm, n-C16:1) | 1,2-Diacyl-sn-glycerol (dihexadec-9-enoyl, n-C16:1) [periplasm] -> 1,2-Diacyl-sn-glycerol (dihexadec-9-enoyl, n-C16:1) [cytosol] | several | - | - | -
1,2 diacylglycerol transport via flipping (periplasm to cytoplasm, n-C18:0) | 1,2-Diacyl-sn-glycerol (dioctadecanoyl, n-C18:0) [periplasm] -> 1,2-Diacyl-sn-glycerol (dioctadecanoyl, n-C18:0) [cytosol] | several | - | - | -
1,2 diacylglycerol transport via flipping (periplasm to cytoplasm, n-C18:1) | 1,2-Diacyl-sn-glycerol (dioctadec-11-enoyl, n-C18:1) [periplasm] -> 1,2-Diacyl-sn-glycerol (dioctadec-11-enoyl, n-C18:1) [cytosol] | several | - | - | -
2-Acyl-sn-glycero-3-phosphoethanolamine (n-C12:0) transporter via facilitated diffusion (periplasm) | 2-Acyl-sn-glycero-3-phosphoethanolamine (n-C12:0) [periplasm] -> 2-Acyl-sn-glycero-3-phosphoethanolamine (n-C12:0) [cytosol] | several | - | - | -
2-Acyl-sn-glycero-3-phosphoethanolamine (n-C14:1) transporter via facilitated diffusion (periplasm) | 2-Acyl-sn-glycero-3-phosphoethanolamine (n-C14:1) [periplasm] -> 2-Acyl-sn-glycero-3-phosphoethanolamine (n-C14:1) [cytosol] | several | - | - | -
2-Acyl-sn-glycero-3-phosphoethanolamine (n-C16:0) transporter via facilitated diffusion (periplasm) | 2-Acyl-sn-glycero-3-phosphoethanolamine (n-C16:0) [periplasm] -> 2-Acyl-sn-glycero-3-phosphoethanolamine (n-C16:0) [cytosol] | several | - | - | -
2-Acyl-sn-glycero-3-phosphoethanolamine (n-C16:1) transporter via facilitated diffusion (periplasm) | 2-Acyl-sn-glycero-3-phosphoethanolamine (n-C16:1) [periplasm] -> 2-Acyl-sn-glycero-3-phosphoethanolamine (n-C16:1) [cytosol] | several | - | - | -
2-Acyl-sn-glycero-3-phosphoethanolamine (n-C18:0) transporter via facilitated diffusion (periplasm) | 2-Acyl-sn-glycero-3-phosphoethanolamine (n-C18:0) [periplasm] -> 2-Acyl-sn-glycero-3-phosphoethanolamine (n-C18:0) [cytosol] | several | - | - | -
2-Acyl-sn-glycero-3-phosphoethanolamine (n-C18:1) transporter via facilitated diffusion (periplasm) | 2-Acyl-sn-glycero-3-phosphoethanolamine (n-C18:1) [periplasm] -> 2-Acyl-sn-glycero-3-phosphoethanolamine (n-C18:1) [cytosol] | several | - | - | -
2-Acyl-sn-glycero-3-phosphoglycerol (n-C12:0) transporter via facilitated diffusion (periplasm) | 2-Acyl-sn-glycero-3-phosphoglycerol (n-C12:0) [periplasm] -> 2-Acyl-sn-glycero-3-phosphoglycerol (n-C12:0) [cytosol] | several | - | - | -
2-Acyl-sn-glycero-3-phosphoglycerol (n-C14:0) transporter via facilitated diffusion (periplasm) | 2-Acyl-sn-glycero-3-phosphoglycerol (n-C14:0) [periplasm] -> 2-Acyl-sn-glycero-3-phosphoglycerol (n-C14:0) [cytosol] | several | - | - | -
2-Acyl-sn-glycero-3-phosphoglycerol (n-C14:1) transporter via facilitated diffusion (periplasm) | 2-Acyl-sn-glycero-3-phosphoglycerol (n-C14:1) [periplasm] -> 2-Acyl-sn-glycero-3-phosphoglycerol (n-C14:1) [cytosol] | several | - | - | -
2-Acyl-sn-glycero-3-phosphoglycerol (n-C16:1) transporter via facilitated diffusion (periplasm) | 2-Acyl-sn-glycero-3-phosphoglycerol (n-C16:1) [periplasm] -> 2-Acyl-sn-glycero-3-phosphoglycerol (n-C16:1) [cytosol] | several | - | - | -
2-Acyl-sn-glycero-3-phosphoglycerol (n-C18:0) transporter via facilitated diffusion (periplasm) | 2-Acyl-sn-glycero-3-phosphoglycerol (n-C18:0) [periplasm] -> 2-Acyl-sn-glycero-3-phosphoglycerol (n-C18:0) [cytosol] | several | - | - | -
2-Acyl-sn-glycero-3-phosphoglycerol (n-C18:1) transporter via facilitated diffusion (periplasm) | 2-Acyl-sn-glycero-3-phosphoglycerol (n-C18:1) [periplasm] -> 2-Acyl-sn-glycero-3-phosphoglycerol (n-C18:1) [cytosol] | several | - | - | -
4 hydroxyphenylacetate transport in via proton symport periplasm | H+ [periplasm] + 4-Hydroxyphenylacetate [periplasm] -> H+ [cytosol] + 4-Hydroxyphenylacetate [cytosol] | several | - | WP_084045580.1 | -
Adenosine transport in via proton symport (periplasm) | Adenosine [periplasm] + H+ [periplasm] <-> Adenosine [cytosol] + H+ [cytosol] | several | - | - | -
D-alanyl-D-alanine (DalaDala) transport via ABC system (periplasm) | ATP [cytosol] + H2O [cytosol] + D-Alanyl-D-alanine [periplasm] -> ADP [cytosol] + D-Alanyl-D-alanine [cytosol] + H+ [cytosol] + Phosphate [cytosol] | several | - | (WP_084045566.1 and WP_084047277.1 and WP_084048657.1 and WP_084048658.1 and WP_084048659.1) or (WP_084047277.1 and WP_084047279.1 and WP_084048657.1 and WP_084048658.1 and WP_084048659.1) | -
Arsenite efflux via ATP hydrolysis (periplasm) | Arsenite [cytosol] + ATP [cytosol] + H2O [cytosol] -> ADP [cytosol] + H+ [cytosol] + Phosphate [cytosol] + Arsenite [periplasm] | several | 3.6.3.16 | WP_084049687.1 | -
Arsenate reversible transport via symport (periplasm) | H+ [periplasm] + Arsenate [periplasm] <-> Arsenate [cytosol] + H+ [cytosol] | several | - | WP_084049854.1 | -
Butanesulfonate transport via ABC system (periplasm) | ATP [cytosol] + H2O [cytosol] + Butanesulfonate [periplasm] -> ADP [cytosol] + Butanesulfonate [cytosol] + H+ [cytosol] + Phosphate [cytosol] | several | - | WP_084045753.1 and WP_084045754.1 and WP_084045755.1 | -
Benzoate transport in via proton symport (periplasm) | H+ [periplasm] + Benzoate [periplasm] -> H+ [cytosol] + Benzoate [cytosol] | several | - | WP_084048464.1 | -
L-Cysteinylglycine (Cys-Gly) transport via ABC system (periplasm) | ATP [cytosol] + H2O [cytosol] + Cys-Gly [periplasm] -> ADP [cytosol] + Cys-Gly [cytosol] + H+ [cytosol] + Phosphate [cytosol] | several | - | (WP_084045566.1 and WP_084047277.1 and WP_084048657.1 and WP_084048658.1 and WP_084048659.1) or (WP_084047277.1 and WP_084047279.1 and WP_084048657.1 and WP_084048658.1 and WP_084048659.1) | -
Choline transport via ABC system (periplasm) | ATP [cytosol] + H2O [cytosol] + Choline [periplasm] -> ADP [cytosol] + Choline [cytosol] + H+ [cytosol] + Phosphate [cytosol] | several | - | WP_084047882.1 and WP_084047883.1 and WP_084047884.1 and WP_084050734.1 | -
CO2 transporter via diffusion (periplasm) | CO2 [periplasm] <-> CO2 [cytosol] | several | - | none (spontaneous) | -
Chromate transport via ABC system (periplasm) | ATP [cytosol] + H2O [cytosol] + Chromate [periplasm] -> ADP [cytosol] + H+ [cytosol] + Phosphate [cytosol] + Chromate [cytosol] | several | - | WP_084046419.1 and WP_084046420.1 and WP_084046421.1 and WP_084046422.1 | -
Cytidine transport in via proton symport (periplasm) | Cytidine [periplasm] + H+ [periplasm] <-> Cytidine [cytosol] + H+ [cytosol] | several | - | - | -
D-arabinose transport via proton antiport (periplasm) | H+ [periplasm] + D Arabinose [cytosol] -> H+ [cytosol] + D Arabinose [periplasm] | several | - | WP_084046242.1 or WP_084051442.1 | -
Deoxycytidine transport in via proton symport (periplasm) | Deoxycytidine [periplasm] + H+ [periplasm] -> Deoxycytidine [cytosol] + H+ [cytosol] | several | - | - | -
Deoxyguanosine transport in via proton symport (periplasm) | Deoxyguanosine [periplasm] + H+ [periplasm] -> Deoxyguanosine [cytosol] + H+ [cytosol] | several | - | - | -
Ethanesulfonate transport via ABC system (periplasm) | ATP [cytosol] + H2O [cytosol] + Ethanesulfonate [periplasm] -> ADP [cytosol] + Ethanesulfonate [cytosol] + H+ [cytosol] + Phosphate [cytosol] | several | - | (WP_084045753.1 and WP_084045754.1 and WP_084045755.1) or (WP_084045753.1 and WP_084045754.1 and WP_084051314.1) | -
Ethanol reversible transport via diffusion (periplasm) | Ethanol [periplasm] <-> Ethanol [cytosol] | several | - | none (spontaneous) | -
Iron (II) transport via ABC system (GTP) (periplasm) | GTP [cytosol] + H2O [cytosol] + Fe2+ [periplasm] -> Fe2+ [cytosol] + GDP [cytosol] + H+ [cytosol] + Phosphate [cytosol] | several | - | WP_084050665.1 | -
Iron (III) transport via ABC system (GTP) (periplasm) | GTP [cytosol] + H2O [cytosol] + Fe3+ [periplasm] -> Fe3+ [cytosol] + GDP [cytosol] + H+ [cytosol] + Phosphate [cytosol] | several | - | WP_084050665.1 | -
Fructoselysine transport via proton symport (periplasm) | Fructoselysine [periplasm] + H+ [periplasm] -> Fructoselysine [cytosol] + H+ [cytosol] | several | - | - | -
Sn-glycerol-3-phosphoethanolamine transport via ABC system (periplasm) | ATP [cytosol] + H2O [cytosol] + Sn-Glycero-3-phosphoethanolamine [periplasm] -> ADP [cytosol] + Sn-Glycero-3-phosphoethanolamine [cytosol] + H+ [cytosol] + Phosphate [cytosol] | several | - | WP_084045814.1 and WP_084048260.1 and WP_084048637.1 and WP_084051353.1 | -
Sn-glycerol-3-phosphoglycerol transport via ABC system (periplasm) | ATP [cytosol] + H2O [cytosol] + Glycerophosphoglycerol [periplasm] -> ADP [cytosol] + Glycerophosphoglycerol [cytosol] + H+ [cytosol] + Phosphate [cytosol] | several | - | WP_084045814.1 and WP_084048260.1 and WP_084048637.1 and WP_084051353.1 | -
D-galactose transport in via proton symport (periplasm) | D-Galactose [periplasm] + H+ [periplasm] -> D-Galactose [cytosol] + H+ [cytosol] | several | - | WP_084045227.1 | -
D-glucose transport via ABC system (periplasm) | ATP [cytosol] + H2O [cytosol] + D-Glucose [periplasm] -> ADP [cytosol] + D-Glucose [cytosol] + H+ [cytosol] + Phosphate [cytosol] | several | 3.6.3.17 | WP_084049126.1 and WP_084049127.1 and WP_084049128.1 and WP_084049221.1 | -
D-gluconate transport via proton symport, reversible (periplasm) | D-Gluconate [periplasm] + H+ [periplasm] <-> D-Gluconate [cytosol] + H+ [cytosol] | several | - | - | -
D-glucose transport in via proton symport (periplasm) | D-Glucose [periplasm] + H+ [periplasm] -> D-Glucose [cytosol] + H+ [cytosol] | several | - | WP_084045227.1 | -
D-glucuronate transport via proton symport, reversible (periplasm) | D-Glucuronate [periplasm] + H+ [periplasm] <-> D-Glucuronate [cytosol] + H+ [cytosol] | several | - | - | -
Sn-Glycerol 2-phosphate transport via ABC system (periplasm) | ATP [cytosol] + H2O [cytosol] + Glycerol 2-phosphate [periplasm] -> ADP [cytosol] + Glycerol 2-phosphate [cytosol] + H+ [cytosol] + Phosphate [cytosol] | several | - | WP_084045814.1 and WP_084048260.1 and WP_084048637.1 and WP_084051353.1 | -
Sn-Glycerol 3-phosphate transport via ABC system (periplasm) | ATP [cytosol] + H2O [cytosol] + Glycerol 3-phosphate [periplasm] -> ADP [cytosol] + Glycerol 3-phosphate [cytosol] + H+ [cytosol] + Phosphate [cytosol] | several | 3.6.3.20 | WP_084045814.1 and WP_084048260.1 and WP_084048637.1 and WP_084051353.1 | -
Glycerol transport via channel (periplasm) | Glycerol [cytosol] <-> Glycerol [periplasm] | several | - | none (spontaneous) | -
Guanosine transport in via proton symport (periplasm) | Guanosine [periplasm] + H+ [periplasm] -> Guanosine [cytosol] + H+ [cytosol] | several | - | - | -
H2O transport via diffusion (periplasm) | H2O [periplasm] <-> H2O [cytosol] | several | - | WP_084046680.1 (can also be spontaneous) | -
Hexanoate transport via proton symport, reversible (periplasm) | H+ [periplasm] + Hexanoate (n-C6:0) [periplasm] <-> H+ [cytosol] + Hexanoate (n-C6:0) [cytosol] | several | - | - | -
L-homoserineserine efflux via proton symport | L-Homoserine [cytosol] + H+ [periplasm] -> H+ [cytosol] + L-Homoserine [periplasm] | several | - | WP_084049605.1 | -
L-isoleucine transport via ABC system (periplasm) | ATP [cytosol] + H2O [cytosol] + L-Isoleucine [periplasm] -> ADP [cytosol] + H+ [cytosol] + L-Isoleucine [cytosol] + Phosphate [cytosol] | several | - | (WP_084045295.1 and WP_084045487.1 and WP_084047967.1 and WP_084049472.1 and WP_084049473.1) or (WP_084045489.1 and WP_084046277.1 and WP_084049207.1 and WP_084049208.1 and WP_084049209.1) or (WP_084045489.1 and WP_084046278.1 and WP_084049207.1 and WP_084049208.1 and WP_084049209.1) or (WP_084045489.1 and WP_084046409.1 and WP_084049207.1 and WP_084049208.1 and WP_084049209.1) or (WP_084045489.1 and WP_084047406.1 and WP_084049207.1 and WP_084049208.1 and WP_084049209.1) or (WP_084046274.1 and WP_084047965.1 and WP_084049206.1 and WP_084049207.1 and WP_084049208.1) or (WP_084046277.1 and WP_084047965.1 and WP_084049207.1 and WP_084049208.1 and WP_084049209.1) or (WP_084046409.1 and WP_084049207.1 and WP_084049208.1 and WP_084049209.1 and WP_084049473.1) | -
Isethionate transport via ABC system (periplasm) | ATP [cytosol] + H2O [cytosol] + Isethionic acid [periplasm] -> ADP [cytosol] + H+ [cytosol] + Isethionic acid [cytosol] + Phosphate [cytosol] | several | - | (WP_084045753.1 and WP_084045754.1 and WP_084045755.1) or (WP_084045753.1 and WP_084045754.1 and WP_084051314.1) | -
Lactose transport via proton aniport (periplasm) | Lactose [cytosol] + H+ [periplasm] -> H+ [cytosol] + Lactose [periplasm] | several | - | WP_084046242.1 or WP_084047850.1 | -
L-leucine transport via ABC system (periplasm) | ATP [cytosol] + H2O [cytosol] + L-Leucine [periplasm] -> ADP [cytosol] + H+ [cytosol] + L-Leucine [cytosol] + Phosphate [cytosol] | several | - | (WP_084045489.1 and WP_084049207.1 and WP_084049208.1 and WP_084049209.1) or (WP_084045295.1 and WP_084045487.1 and WP_084047967.1 and WP_084049472.1 and WP_084049473.1) or (WP_084045489.1 and WP_084046277.1 and WP_084049207.1 and WP_084049208.1 and WP_084049209.1) or (WP_084045489.1 and WP_084046278.1 and WP_084049207.1 and WP_084049208.1 and WP_084049209.1) or (WP_084045489.1 and WP_084046409.1 and WP_084049207.1 and WP_084049208.1 and WP_084049209.1) or (WP_084045489.1 and WP_084047406.1 and WP_084049207.1 and WP_084049208.1 and WP_084049209.1) or (WP_084046274.1 and WP_084047965.1 and WP_084049206.1 and WP_084049207.1 and WP_084049208.1) or (WP_084046277.1 and WP_084047965.1 and WP_084049207.1 and WP_084049208.1 and WP_084049209.1) or (WP_084046277.1 and WP_084049207.1 and WP_084049208.1 and WP_084049209.1 and WP_084049473.1) or (WP_084046409.1 and WP_084049207.1 and WP_084049208.1 and WP_084049209.1 and WP_084049473.1) | -
L-lysine transport out via proton antiport (cytoplasm to periplasm) | L-Lysine [cytosol] + H+ [periplasm] -> H+ [cytosol] + L-Lysine [periplasm] | several | - | WP_084049523.1 or WP_084051021.1 | -
Methanol reversible transport via diffusion (periplasm) | Methanol [periplasm] <-> Methanol [cytosol] | several | - | none (spontaneous) | -
Manganese (Mn+2) transport in via proton symport (periplasm) | H+ [periplasm] + Mn2+ [periplasm] -> H+ [cytosol] + Mn2+ [cytosol] | several | - | WP_084048877.1 | -
Methanesulfonate transport via ABC system (periplasm) | ATP [cytosol] + H2O [cytosol] + Methanesulfonate [periplasm] -> ADP [cytosol] + H+ [cytosol] + Methanesulfonate [cytosol] + Phosphate [cytosol] | several | - | (WP_084045753.1 and WP_084045754.1 and WP_084045755.1) or (WP_084045753.1 and WP_084045754.1 and WP_084051314.1) | -
Ammonium transport out via K+ antiport (periplasm) | Potassium [cytosol] + Ammonium [periplasm] -> Ammonium [cytosol] + Potassium [periplasm] | several | - | WP_084050318.1 | -
Nitrate transport in via proton symport (periplasm) | H+ [periplasm] + Nitrate [periplasm] -> H+ [cytosol] + Nitrate [cytosol] | several | - | WP_084049653.1 | -
Oxaloacetate transport via proton symport 2 H  periplasm | 2 H+ [periplasm] + Oxaloacetate [periplasm] -> 2 H+ [cytosol] + Oxaloacetate [cytosol] | several | - | WP_084049605.1 | -
Phosphatidate transport via ABC system (n-C12:0, periplasm) | ATP [cytosol] + H2O [cytosol] + 1,2-didodecanoyl-sn-glycerol 3-phosphate [cytosol] -> ADP [cytosol] + H+ [cytosol] + Phosphate [cytosol] + 1,2-didodecanoyl-sn-glycerol 3-phosphate [periplasm] | several | - | WP_084048177.1 or WP_084050886.1 | -
Phosphatidate transport via ABC system (n-C14:0, periplasm) | ATP [cytosol] + H2O [cytosol] + 1,2-ditetradecanoyl-sn-glycerol 3-phosphate [cytosol] -> ADP [cytosol] + H+ [cytosol] + Phosphate [cytosol] + 1,2-ditetradecanoyl-sn-glycerol 3-phosphate [periplasm] | several | - | WP_084048177.1 or WP_084050886.1 | -
Phosphatidate transport via ABC system (n-C14:1, periplasm) | ATP [cytosol] + H2O [cytosol] + 1,2-ditetradec-7-enoyl-sn-glycerol 3-phosphate [cytosol] -> ADP [cytosol] + H+ [cytosol] + Phosphate [cytosol] + 1,2-ditetradec-7-enoyl-sn-glycerol 3-phosphate [periplasm] | several | - | WP_084048177.1 or WP_084050886.1 | -
Phosphatidate transport via ABC system (n-C16:1, periplasm) | ATP [cytosol] + H2O [cytosol] + 1,2-dihexadec-9-enoyl-sn-glycerol 3-phosphate [cytosol] -> ADP [cytosol] + H+ [cytosol] + Phosphate [cytosol] + 1,2-dihexadec-9-enoyl-sn-glycerol 3-phosphate [periplasm] | several | - | WP_084048177.1 or WP_084050886.1 | -
Phosphatidate transport via ABC system (n-C18:0, periplasm) | ATP [cytosol] + H2O [cytosol] + 1,2-dioctadecanoyl-sn-glycerol 3-phosphate [cytosol] -> ADP [cytosol] + H+ [cytosol] + Phosphate [cytosol] + 1,2-dioctadecanoyl-sn-glycerol 3-phosphate [periplasm] | several | - | WP_084048177.1 or WP_084050886.1 | -
Phosphatidate transport via ABC system (n-C18:1, periplasm) | ATP [cytosol] + H2O [cytosol] + 1,2-dioctadec-11-enoyl-sn-glycerol 3-phosphate [cytosol] -> ADP [cytosol] + H+ [cytosol] + Phosphate [cytosol] + 1,2-dioctadec-11-enoyl-sn-glycerol 3-phosphate [periplasm] | several | - | WP_084048177.1 or WP_084050886.1 | -
Phenylacetic acid transport via sodium symport MSF | Sodium [periplasm] + Phenylacetic acid [periplasm] <-> Sodium [cytosol] + Phenylacetic acid [cytosol] | several | - | - | -
Phosphatidylethanolamine transport via ABC system (n-C12:0, periplasm) | ATP [cytosol] + H2O [cytosol] + Phosphatidylethanolamine (didodecanoyl, n-C12:0) [cytosol] -> ADP [cytosol] + H+ [cytosol] + Phosphate [cytosol] + Phosphatidylethanolamine (didodecanoyl, n-C12:0) [periplasm] | several | - | WP_084048177.1 or WP_084050886.1 or WP_084050973.1 | -
Phosphatidylethanolamine transport via ABC system (n-C14:0, periplasm) | ATP [cytosol] + H2O [cytosol] + Phosphatidylethanolamine (ditetradecanoyl, n-C14:0) [cytosol] -> ADP [cytosol] + H+ [cytosol] + Phosphate [cytosol] + Phosphatidylethanolamine (ditetradecanoyl, n-C14:0) [periplasm] | several | - | WP_084048177.1 or WP_084050886.1 | -
Phosphatidylethanolamine transport via ABC system (n-C14:1, periplasm) | ATP [cytosol] + H2O [cytosol] + Phosphatidylethanolamine (ditetradec-7-enoyl, n-C14:1) [cytosol] -> ADP [cytosol] + H+ [cytosol] + Phosphate [cytosol] + Phosphatidylethanolamine (ditetradec-7-enoyl, n-C14:1) [periplasm] | several | - | WP_084048177.1 or WP_084050886.1 | -
Phosphatidylethanolamine transport via ABC system (n-C16:0, periplasm) | ATP [cytosol] + H2O [cytosol] + Phosphatidylethanolamine (dihexadecanoyl, n-C16:0) [cytosol] -> ADP [cytosol] + H+ [cytosol] + Phosphate [cytosol] + Phosphatidylethanolamine (dihexadecanoyl, n-C16:0) [periplasm] | several | - | WP_084048177.1 or WP_084050886.1 or WP_084050973.1 | -
Phosphatidylethanolamine transport via ABC system (n-C16:1, periplasm) | ATP [cytosol] + H2O [cytosol] + Phosphatidylethanolamine (dihexadec-9enoyl, n-C16:1) [cytosol] -> ADP [cytosol] + H+ [cytosol] + Phosphate [cytosol] + Phosphatidylethanolamine (dihexadec-9enoyl, n-C16:1) [periplasm] | several | - | WP_084048177.1 or WP_084050886.1 or WP_084050973.1 | -
Phosphatidylethanolamine transport via ABC system (n-C18:0, periplasm) | ATP [cytosol] + H2O [cytosol] + Phosphatidylethanolamine (dioctadecanoyl, n-C18:0) [cytosol] -> ADP [cytosol] + H+ [cytosol] + Phosphate [cytosol] + Phosphatidylethanolamine (dioctadecanoyl, n-C18:0) [periplasm] | several | - | WP_084048177.1 or WP_084050886.1 or WP_084050973.1 | -
Phosphatidylethanolamine transport via ABC system (n-C18:1, periplasm) | ATP [cytosol] + H2O [cytosol] + Phosphatidylethanolamine (dioctadec-11-enoyl, n-C18:1) [cytosol] -> ADP [cytosol] + H+ [cytosol] + Phosphate [cytosol] + Phosphatidylethanolamine (dioctadec-11-enoyl, n-C18:1) [periplasm] | several | - | WP_084048177.1 or WP_084050886.1 or WP_084050973.1 | -
Phosphatidylglycerol transport via ABC system (n-C12:0, periplasm) | ATP [cytosol] + H2O [cytosol] + Phosphatidylglycerol (didodecanoyl, n-C12:0) [cytosol] -> ADP [cytosol] + H+ [cytosol] + Phosphate [cytosol] + Phosphatidylglycerol (didodecanoyl, n-C12:0) [periplasm] | several | - | WP_084048177.1 or WP_084050886.1 | -
Phosphatidylglycerol transport via ABC system (n-C14:0, periplasm) | ATP [cytosol] + H2O [cytosol] + Phosphatidylglycerol (ditetradecanoyl, n-C14:0) [cytosol] -> ADP [cytosol] + H+ [cytosol] + Phosphate [cytosol] + Phosphatidylglycerol (ditetradecanoyl, n-C14:0) [periplasm] | several | - | WP_084048177.1 or WP_084050886.1 | -
Phosphatidylglycerol transport via ABC system (n-C14:1, periplasm) | ATP [cytosol] + H2O [cytosol] + Phosphatidylglycerol (ditetradec-7-enoyl, n-C14:1) [cytosol] -> ADP [cytosol] + H+ [cytosol] + Phosphate [cytosol] + Phosphatidylglycerol (ditetradec-7-enoyl, n-C14:1) [periplasm] | several | - | WP_084048177.1 or WP_084050886.1 | -
Phosphatidylglycerol transport via ABC system (n-C16:0, periplasm) | ATP [cytosol] + H2O [cytosol] + Phosphatidylglycerol (dihexadecanoyl, n-C16:0) [cytosol] -> ADP [cytosol] + H+ [cytosol] + Phosphate [cytosol] + Phosphatidylglycerol (dihexadecanoyl, n-C16:0) [periplasm] | several | - | WP_084048177.1 or WP_084050886.1 | -
Phosphatidylglycerol transport via ABC system (n-C16:1, periplasm) | ATP [cytosol] + H2O [cytosol] + Phosphatidylglycerol (dihexadec-9-enoyl, n-C16:1) [cytosol] -> ADP [cytosol] + H+ [cytosol] + Phosphate [cytosol] + Phosphatidylglycerol (dihexadec-9-enoyl, n-C16:1) [periplasm] | several | - | WP_084048177.1 or WP_084050886.1 | -
Phosphatidylglycerol transport via ABC system (n-C18:0, periplasm) | ATP [cytosol] + H2O [cytosol] + Phosphatidylglycerol (dioctadecanoyl, n-C18:0) [cytosol] -> ADP [cytosol] + H+ [cytosol] + Phosphate [cytosol] + Phosphatidylglycerol (dioctadecanoyl, n-C18:0) [periplasm] | several | - | WP_084048177.1 or WP_084050886.1 | -
Phosphatidylglycerol transport via ABC system (n-C18:1, periplasm) | ATP [cytosol] + H2O [cytosol] + Phosphatidylglycerol (dioctadec-11-enoyl, n-C18:1) [cytosol] -> ADP [cytosol] + H+ [cytosol] + Phosphate [cytosol] + Phosphatidylglycerol (dioctadec-11-enoyl, n-C18:1) [periplasm] | several | - | WP_084048177.1 or WP_084050886.1 | -
Phosphatidylglycerophosphate transport via ABC system (n-C12:0, periplasm) | ATP [cytosol] + H2O [cytosol] + Phosphatidylglycerophosphate (didodecanoyl, n-C12:0) [cytosol] -> ADP [cytosol] + H+ [cytosol] + Phosphate [cytosol] + Phosphatidylglycerophosphate (didodecanoyl, n-C12:0) [periplasm] | several | - | WP_084048177.1 or WP_084050886.1 or WP_084050973.1 | -
Phosphatidylglycerophosphate transport via ABC system (n-C14:1, periplasm) | ATP [cytosol] + H2O [cytosol] + Phosphatidylglycerophosphate (ditetradec-7-enoyl, n-C14:1) [cytosol] -> ADP [cytosol] + H+ [cytosol] + Phosphate [cytosol] + Phosphatidylglycerophosphate (ditetradec-7-enoyl, n-C14:1) [periplasm] | several | - | WP_084048177.1 or WP_084050886.1 | -
Phosphatidylglycerophosphate transport via ABC system (n-C16:1, periplasm) | ATP [cytosol] + H2O [cytosol] + Phosphatidylglycerophosphate (dihexadec-9-enoyl, n-C16:1) [cytosol] -> ADP [cytosol] + H+ [cytosol] + Phosphate [cytosol] + Phosphatidylglycerophosphate (dihexadec-9-enoyl, n-C16:1) [periplasm] | several | - | WP_084048177.1 or WP_084050886.1 or WP_084050973.1 | -
Phosphatidylglycerophosphate transport via ABC system (n-C18:0, periplasm) | ATP [cytosol] + H2O [cytosol] + Phosphatidylglycerophosphate (dioctadecanoyl, n-C18:0) [cytosol] -> ADP [cytosol] + H+ [cytosol] + Phosphate [cytosol] + Phosphatidylglycerophosphate (dioctadecanoyl, n-C18:0) [periplasm] | several | - | WP_084048177.1 or WP_084050886.1 or WP_084050973.1 | -
Phosphatidylglycerophosphate transport via ABC system (n-C18:1, periplasm) | ATP [cytosol] + H2O [cytosol] + Phosphatidylglycerophosphate (dioctadec-11-enoyl, n-C18:1) [cytosol] -> ADP [cytosol] + H+ [cytosol] + Phosphate [cytosol] + Phosphatidylglycerophosphate (dioctadec-11-enoyl, n-C18:1) [periplasm] | several | - | WP_084048177.1 or WP_084050886.1 or WP_084050973.1 | -
H+/Propionate symporter (periplasm) | H+ [periplasm] + Propionate (n-C3:0) [periplasm] -> H+ [cytosol] + Propionate (n-C3:0) [cytosol] | several | - | - | -
D-ribose transport via ABC system (periplasm) | ATP [cytosol] + H2O [cytosol] + D-Ribose [periplasm] -> ADP [cytosol] + H+ [cytosol] + Phosphate [cytosol] + D-Ribose [cytosol] | several | 3.6.3.17 | WP_084046666.1 or (WP_084045536.1 and WP_084045796.1 and WP_084051440.1) | -
Salmochelin S4 transport via ABC system periplasm | ATP [cytosol] + H2O [cytosol] + Salmochelin-S4 [cytosol] -> ADP [cytosol] + H+ [cytosol] + Phosphate [cytosol] + Salmochelin-S4 [periplasm] | several | - | WP_084050537.1 | -
Sulfite transport via ABC system (periplasm) | ATP [cytosol] + H2O [cytosol] + Sulfite [periplasm] -> ADP [cytosol] + H+ [cytosol] + Phosphate [cytosol] + Sulfite [cytosol] | several | - | WP_084046419.1 and WP_084046420.1 and WP_084046421.1 and WP_084046422.1 | -
Sulfoacetate transport via ABC system (periplasm) | ATP [cytosol] + H2O [cytosol] + Sulfoacetate [periplasm] -> ADP [cytosol] + H+ [cytosol] + Phosphate [cytosol] + Sulfoacetate [cytosol] | several | - | WP_084045753.1 and WP_084045754.1 and WP_084045755.1 | -
Taurine transport via ABC system (periplasm) | ATP [cytosol] + H2O [cytosol] + Taurine [periplasm] -> ADP [cytosol] + H+ [cytosol] + Phosphate [cytosol] + Taurine [cytosol] | several | 3.6.3.36 | WP_084045753.1 and WP_084045754.1 and WP_084051314.1 | -
Urea transport via facilitate diffusion (periplasm) | Urea [periplasm] <-> Urea [cytosol] | several | - | - | -
Uridine transport in via proton symport (periplasm) | H+ [periplasm] + Uridine [periplasm] <-> H+ [cytosol] + Uridine [cytosol] | several | - | - | -
L-valine transport via ABC system (periplasm) | ATP [cytosol] + H2O [cytosol] + L-Valine [periplasm] -> ADP [cytosol] + H+ [cytosol] + Phosphate [cytosol] + L-Valine [cytosol] | several | - | (WP_084045295.1 and WP_084045487.1 and WP_084047967.1 and WP_084049472.1 and WP_084049473.1) or (WP_084045489.1 and WP_084046277.1 and WP_084049207.1 and WP_084049208.1 and WP_084049209.1) or (WP_084045489.1 and WP_084046278.1 and WP_084049207.1 and WP_084049208.1 and WP_084049209.1) or (WP_084045489.1 and WP_084046409.1 and WP_084049207.1 and WP_084049208.1 and WP_084049209.1) or (WP_084045489.1 and WP_084047406.1 and WP_084049207.1 and WP_084049208.1 and WP_084049209.1) or (WP_084046274.1 and WP_084047965.1 and WP_084049206.1 and WP_084049207.1 and WP_084049208.1) or (WP_084046277.1 and WP_084047965.1 and WP_084049207.1 and WP_084049208.1 and WP_084049209.1) or (WP_084046409.1 and WP_084049207.1 and WP_084049208.1 and WP_084049209.1 and WP_084049473.1) | -
Xanthosine transport via proton symport (periplasm) | H+ [periplasm] + Xanthosine [periplasm] <-> H+ [cytosol] + Xanthosine [cytosol] | several | - | - | -
D-xylose transport via ABC system (periplasm) | ATP [cytosol] + H2O [cytosol] + D-Xylose [periplasm] -> ADP [cytosol] + H+ [cytosol] + Phosphate [cytosol] + D-Xylose [cytosol] | several | - | (WP_084044925.1 and WP_084051328.1 and WP_084051329.1) or (WP_084045790.1 and WP_084051328.1 and WP_084051329.1) | -
L-arabinose transport via proton symport (periplasm) | L-Arabinose [periplasm] + H+ [periplasm] <-> L-Arabinose [cytosol] + H+ [cytosol] | several | - | - | -
L-arabinose transport via proton antiport (periplasm) | L-Arabinose [cytosol] + H+ [periplasm] -> H+ [cytosol] + L-Arabinose [periplasm] | several | - | WP_084046242.1 | -
L-arginine transport via ABC system (periplasm) | ATP [cytosol] + H2O [cytosol] + L-Arginine [periplasm] -> ADP [cytosol] + L-Arginine [cytosol] + H+ [cytosol] + Phosphate [cytosol] | several | 3.6.3.21 | - | -
L-arginine transport out via proton antiport (cytoplasm to periplasm) | L-Arginine [cytosol] + H+ [periplasm] -> H+ [cytosol] + L-Arginine [periplasm] | several | - | WP_084051021.1 | -
L-cysteine uptake via ABC system (periplasm) | ATP [cytosol] + H2O [cytosol] + L-Cysteine [periplasm] -> ADP [cytosol] + L-Cysteine [cytosol] + H+ [cytosol] + Phosphate [cytosol] | several | 3.6.3.21 | WP_084045870.1 and WP_084048093.1 and WP_084048094.1 | -
L-cysteine export via facilitated transport | L-Cysteine [cytosol] -> L-Cysteine [periplasm] | several | - | WP_084049715.1 | -
Glutathione export via ABC system (cytoplasm to periplasm) | ATP [cytosol] + Reduced glutathione [cytosol] + H2O [cytosol] -> ADP [cytosol] + H+ [cytosol] + Phosphate [cytosol] + Reduced glutathione [periplasm] | several | - | WP_084050539.1 | -
Reduced glutathione via ABC system (periplasm) | ATP [cytosol] + H2O [cytosol] + Reduced glutathione [periplasm] -> ADP [cytosol] + Reduced glutathione [cytosol] + H+ [cytosol] + Phosphate [cytosol] | several | - | (WP_084046424.1 and WP_084046425.1 and WP_084046426.1 and WP_084047279.1) or (WP_084046424.1 and WP_084046425.1 and WP_084046426.1 and WP_084049429.1) | -
L-threonine transport via ABC system (periplasm) | ATP [cytosol] + H2O [cytosol] + L-Threonine [periplasm] -> ADP [cytosol] + H+ [cytosol] + Phosphate [cytosol] + L-Threonine [cytosol] | several | - | (WP_084045489.1 and WP_084046277.1 and WP_084049207.1 and WP_084049208.1 and WP_084049209.1) or (WP_084045489.1 and WP_084046278.1 and WP_084049207.1 and WP_084049208.1 and WP_084049209.1) or (WP_084045489.1 and WP_084046409.1 and WP_084049207.1 and WP_084049208.1 and WP_084049209.1) or (WP_084045489.1 and WP_084047406.1 and WP_084049207.1 and WP_084049208.1 and WP_084049209.1) or (WP_084046277.1 and WP_084047965.1 and WP_084049207.1 and WP_084049208.1 and WP_084049209.1) or (WP_084046409.1 and WP_084049207.1 and WP_084049208.1 and WP_084049209.1 and WP_084049473.1) | -
L-threonine efflux transport via proton antiport (periplasm) | L-Threonine [cytosol] + H+ [periplasm] -> H+ [cytosol] + L-Threonine [periplasm] | several | - | WP_084049337.1 or WP_084049605.1 | -

Subsystem: Transport, Inner Membrane